miR-24-3p (seed GGCUCAG)
Xenopus tropicalis, TargetScanHuman 8.0

Members: xtr-miR-24a-3p UGGCUCAGUUCAGCAGGAACAG; xtr-miR-24b UGGCUCAGUUCAGCAGGACAG

Method: default predictions from seed matches in 3' UTRs; a lower score predicts stronger repression; sites lie in this species' sequence aligned to the human 3' UTR, and genes are matched by the human symbol

Cumulative weighted context++ score -0.4 or lower (9):
- bhlhe22 (basic helix-loop-helix family member e22)
- camk2b (calcium/calmodulin dependent protein kinase (CaM kinase) II beta)
- nefm (neurofilament medium chain)
- rap1a (RAP1A, member of RAS oncogene family)
- rap1b (RAP1B, member of RAS oncogene family)
- rmi2 (RecQ mediated genome instability 2)
- rnf11 (ring finger protein 11)
- tsc22d2 (TSC22 domain family member 2)
- znf654 (zinc finger protein 654)

Score from -0.4 to -0.2 (22):
ark2c, bcl2l11, cdv3, clcn3, dazap1, dyrk2, evx1, kpna3, mapk1, nrep, nup98, pcdh10, pomgnt1, ppp2r2d, ptger4, ptprd, rap2c, rims2, sema6a, sesn1, tcerg1, tenm1

Score weaker than -0.2, or not scored (34):
- ago3 (argonaute 3, RISC catalytic component)
- ARHGAP19-SLIT1
- arid2 (AT-rich interaction domain 2)
- cdc14a (cell division cycle 14A)
- cdh7 (cadherin 7)
- cdkn1b (cyclin-dependent kinase inhibitor 1B (p27, Kip1))
- dll1 (delta-like 1)
- dtna (dystrobrevin alpha)
- ebf3 (EBF transcription factor 3)
- eml4 (echinoderm microtubule associated protein like 4)
- fam168b (family with sequence similarity 168 member B)
- gad1 (glutamate decarboxylase 1)
- gmppb (GDP-mannose pyrophosphorylase B)
- kpna4 (karyopherin alpha 4 (importin alpha 3))
- lyrm2 (LYR motif containing 2)
- magi1 (membrane associated guanylate kinase, WW and PDZ domain containing 1)
- mef2a (myocyte enhancer factor 2A)
- mfn1 (mitofusin 1)
- nrp2 (neuropilin 2)
- pcdh17 (protocadherin 17)
- plag1 (PLAG1 zinc finger)
- plcl2 (phospholipase C like 2)
- rala (v-ral simian leukemia viral oncogene homolog A (ras related))
- rasa1 (RAS p21 protein activator (GTPase activating protein) 1)
- rer1 (retention in endoplasmic reticulum sorting receptor 1)
- rsbn1l (round spermatid basic protein 1 like)
- skida1 (SKI/DACH domain containing 1)
- snap91 (synaptosome associated protein 91kDa)
- srrd (SRR1 domain containing)
- tnks (tankyrase, TRF1-interacting ankyrin-related ADP-ribose polymerase)
- tp53inp1 (tumor protein p53 inducible nuclear protein 1)
- trim13 (tripartite motif containing 13)
- wdr55 (WD repeat domain 55)
- zcchc14 (zinc finger CCHC-type containing 14)
